Organism: Niallia endozanthoxylica. Proteins placed by automatic annotation (unreviewed entries).

Member. Genes: F4V44_22515 (A0A5J5H647)
  D-allulose 6-phosphate = keto-D-fructose 6-phosphate [RHEA:28426]

Pathway: D-allose degradation (carbohydrate degradation) in Niallia endozanthoxylica.
